Homologous recombination - Pseudomonas phytophila
KEGG pathway ppao03440
Organism: Pseudomonas phytophila (Prokaryotes > Bacteria > other Gammaproteobacteria > Pseudomonas)
The steps and any description are KEGG's general ones. This genome's genes are matched to them by orthology.
Class: Genetic Information Processing > Replication and repair

Genes
- recJ (K3169_07725): single-stranded-DNA-specific exonuclease RecJ [K07462; EC 3.1.-.-]
- K3169_05015: single-stranded DNA-binding protein [K03111]
- K3169_27050: single-stranded DNA-binding protein [K03111]
- recF (K3169_00015): DNA replication/repair protein RecF [K03629]
- recO (K3169_06635): DNA repair protein RecO [K03584]
- recR (K3169_10760): recombination mediator RecR [K06187]
- recA (K3169_08165): recombinase RecA [K03553]
- polA (K3169_00435): DNA polymerase I [K02335; EC 2.7.7.7]
- ruvA (K3169_08320): Holliday junction branch migration protein RuvA [K03550]
- ruvB (K3169_08325): Holliday junction branch migration DNA helicase RuvB [K03551; EC 5.6.2.4]
- ruvC (K3169_08315): crossover junction endodeoxyribonuclease RuvC [K01159; EC 3.1.21.10]
- recG (K3169_00860): ATP-dependent DNA helicase RecG [K03655; EC 5.6.2.4]
- recB (K3169_26255): exodeoxyribonuclease V subunit beta [K03582; EC 3.1.11.5]
- recC (K3169_26260): exodeoxyribonuclease V subunit gamma [K03583; EC 3.1.11.5]
- recD (K3169_26250): exodeoxyribonuclease V subunit alpha [K03581; EC 3.1.11.5]
- dnaE (K3169_08065): DNA polymerase III subunit alpha [K02337; EC 2.7.7.7]
- dnaN (K3169_00010): DNA polymerase III subunit beta [K02338; EC 2.7.7.7]
- dnaX (K3169_10745): DNA polymerase III subunit gamma/tau [K02343; EC 2.7.7.7]
- holA (K3169_26605): DNA polymerase III subunit delta [K02340; EC 2.7.7.7]
- K3169_09265: DNA polymerase III subunit delta' [K02341; EC 2.7.7.7]
- K3169_02570: 3'-5' exonuclease [K02342; EC 2.7.7.7]
- K3169_16135: 3'-5' exonuclease [K02342; EC 2.7.7.7]
- dnaQ (K3169_20435): DNA polymerase III subunit epsilon [K02342; EC 2.7.7.7]
- K3169_26440: 3'-5' exonuclease [K02342; EC 2.7.7.7]
- K3169_23520: DNA polymerase III subunit chi [K02339; EC 2.7.7.7]
- K3169_02820: primosomal protein N' [K04066; EC 5.6.2.4]
